One subsystem of AGORA2 Longicatena caecimuris DSM 29481, a genome-scale metabolic model of Longicatena caecimuris DSM 29481, version 2.01: 11 reactions and 13 genes.
Reactions are grouped by the subsystem they have in other AGORA2 strains.

1. Hexosaminidase, EC 3.2.1.52
   N,N-diacetylchitobiose + H2O <-> 2 N-acetyl-D-glucosamine  (cytoplasm)
   Genes: Longicatena_caecimuris_DSM_29481__.RAST.CDS.1888

2. N-acetylmannosamine 6-phosphate epimerase, EC 5.1.3.9
   N-acetyl-D-mannosamine 6-phosphate(2-) <-> N-acetyl-D-glucosamine 6-phosphate(2-)  (cytoplasm)
   Genes: Longicatena_caecimuris_DSM_29481__.RAST.CDS.2669 or Longicatena_caecimuris_DSM_29481__.RAST.CDS.1975

3. N-Acetylglucosamine-6-Phosphate Deacetylase, EC 3.5.1.25
   N-acetyl-D-glucosamine 6-phosphate(2-) + H2O -> Acetate + D-Glucosamine 6-phosphate  (cytoplasm)
   Genes: Longicatena_caecimuris_DSM_29481__.RAST.CDS.2789 or Longicatena_caecimuris_DSM_29481__.RAST.CDS.1500 or Longicatena_caecimuris_DSM_29481__.RAST.CDS.2255

4. Glucosamine-6-Phosphate Deaminase, EC 3.5.99.6
   D-Glucosamine 6-phosphate + H2O -> D-Fructose 6-phosphate + Ammonium  (cytoplasm)
   Genes: Longicatena_caecimuris_DSM_29481__.RAST.CDS.494

5. UDP-N-Acetylglucosamine Diphosphorylase, EC 2.7.7.23
   N-Acetyl-D-glucosamine 1-phosphate + H+ + UTP -> Diphosphate + UDP-N-acetyl-alpha-D-glucosamine(2-)  (cytoplasm)
   Genes: Longicatena_caecimuris_DSM_29481__.RAST.CDS.770 and Longicatena_caecimuris_DSM_29481__.RAST.CDS.770

6. UDP-N-acetylglucosamine 2-epimerase, EC 5.1.3.14
   UDP-N-acetyl-alpha-D-glucosamine(2-) <-> UDP-N-acetyl-D-mannosamine  (cytoplasm)
   Genes: Longicatena_caecimuris_DSM_29481__.RAST.CDS.1624

7. beta-1,4-N-acetylmannosaminyltransferase, EC 2.4.1.187
   UDP-N-acetyl-D-mannosamine + Undecaprenyl diphospho N-acetyl-glucosamine <-> N-Acetyl-beta-D-mannosaminyl-1,4-N-acetyl-D- glucosaminyldiphosphoundecaprenol + H+ + UDP  (cytoplasm)

8. UDP-N-acetyl-D-glucosamine 2-epimerase (Hydrolysis), EC 3.2.1.183, 5.1.3.14, 5.1.3.7
   H2O + UDP-N-acetyl-alpha-D-glucosamine(2-) <-> N-acetyl-D-mannosamine + H+ + UDP  (cytoplasm)
   Genes: Longicatena_caecimuris_DSM_29481__.RAST.CDS.1624

9. UDP-N-Acetylglucosamine 4-Epimerase, EC 5.1.3.7
   UDP-N-acetyl-alpha-D-glucosamine(2-) <-> UDP-N-acetyl-D-galactosamine(2-)  (cytoplasm)
   Genes: Longicatena_caecimuris_DSM_29481__.RAST.CDS.2650

10. UDP-N-acetylglucosamine 1-carboxyvinyltransferase (EC 2.5.1.7)
   Phosphoenolpyruvate + UDP-N-acetyl-alpha-D-glucosamine(2-) <-> phosphate + UDP-N-acetyl-3-O-(1-carboxyvinyl)-D-glucosamine  (cytoplasm)
   Genes: Longicatena_caecimuris_DSM_29481__.RAST.CDS.2278

11. UDPgalactopyranose mutase, EC 5.4.99.9
   UDP-D-galactose(2-) -> UDP-D-galacto-1,4-furanose  (cytoplasm)
   Genes: Longicatena_caecimuris_DSM_29481__.RAST.CDS.1619 or Longicatena_caecimuris_DSM_29481__.RAST.CDS.1711

Genes: Longicatena_caecimuris_DSM_29481__.RAST.CDS.2789, Longicatena_caecimuris_DSM_29481__.RAST.CDS.1500, Longicatena_caecimuris_DSM_29481__.RAST.CDS.2255, Longicatena_caecimuris_DSM_29481__.RAST.CDS.1888, Longicatena_caecimuris_DSM_29481__.RAST.CDS.2669, Longicatena_caecimuris_DSM_29481__.RAST.CDS.1975, Longicatena_caecimuris_DSM_29481__.RAST.CDS.494, Longicatena_caecimuris_DSM_29481__.RAST.CDS.1624, Longicatena_caecimuris_DSM_29481__.RAST.CDS.2650, Longicatena_caecimuris_DSM_29481__.RAST.CDS.2278, Longicatena_caecimuris_DSM_29481__.RAST.CDS.770, Longicatena_caecimuris_DSM_29481__.RAST.CDS.1619, Longicatena_caecimuris_DSM_29481__.RAST.CDS.1711

Subsystem: Aminosugar metabolism